Organism: Lotus japonicus
Source: MapMan bin assignment (PLAZA 5.0)

Genes assigned to this bin (1):
- Lj6g0021271

MapMan bin: Lipid metabolism > sphingolipid biosynthesis > delta-4 sphingolipid desaturase (DSD)
Identifier: 5.4.5
Parent bin: Lipid metabolism > sphingolipid biosynthesis
